Organism: Aegilops tauschii
Source: MapMan bin assignment (PLAZA 5.0)

Genes assigned to this bin (21):
AET1Gv20201000, AET2Gv20019800, AET2Gv20051700, AET2Gv20669500, AET2Gv20732600, AET2Gv20766600, AET2Gv21149100, AET3Gv20258800, AET3Gv20625100, AET3Gv20626400, AET3Gv20626700, AET3Gv20827800, AET3Gv20931200, AET4Gv20456300, AET4Gv20520700, AET6Gv20304100, AET6Gv20366500, AET6Gv20434600, AET6Gv20677300, AET7Gv20700200, AET7Gv20932700

MapMan bin: Solute transport > primary active transport > ABC superfamily > ABC1 family > subfamily ABCB transporter
Identifier: 24.1.3.1.1
Parent bin: Solute transport > primary active transport > ABC superfamily > ABC1 family
